DUMP biosynthesis in Campylobacter blaseri

Class: Pyrimidine metabolism. Proteins placed by automatic annotation (unreviewed entries).

Sub-pathway: dUMP from dCTP (dUTP route)
Step 1 of 2: dCTP deaminase (EC 3.5.4.13). Genes: dcd (CQ405_01390, A0A2P8R403)
  dCTP + H2O + H(+) = dUTP + NH4(+) [RHEA:22680]
